A KEGG organism pathway
Organism: Enterococcus lactis (Prokaryotes > Bacteria > Bacilli > Enterococcus)
Derived from the reference map by orthology, which does not show that the pathway is active here.

Reaction sequence 1
(1) L-Glutamate => L-Glutamyl 5-phosphate. ATP + L-Glutamate <=> ADP + L-Glutamyl 5-phosphate (R00239, EC 2.7.2.11). Catalysed by glutamate 5-kinase: proB (I4Q40_12545).
(2) L-Glutamyl 5-phosphate => L-Glutamate 5-semialdehyde. L-Glutamate 5-semialdehyde + Orthophosphate + NADP+ <=> L-Glutamyl 5-phosphate + NADPH + H+ (R03313, EC 1.2.1.41). Catalysed by glutamate-5-semialdehyde dehydrogenase: I4Q40_12550.
(3) L-Glutamate 5-semialdehyde <=> (S)-1-Pyrroline-5-carboxylate. L-Glutamate 5-semialdehyde <=> (S)-1-Pyrroline-5-carboxylate + H2O (R03314). Non-enzymatic.
(4) (S)-1-Pyrroline-5-carboxylate <=> L-Proline. L-Proline + NADP+ <=> (S)-1-Pyrroline-5-carboxylate + NADPH + H+ (R01251, EC 1.5.1.2). Catalysed by pyrroline-5-carboxylate reductase: proC (I4Q40_12440).

Further reactions
  (S)-1-Pyrroline-5-carboxylate <=> L-Proline. L-Proline + NAD+ <=> (S)-1-Pyrroline-5-carboxylate + NADH + H+ (R01248, EC 1.5.1.2). Catalysed by pyrroline-5-carboxylate reductase: proC.
  4-Guanidinobutanamide => 4-Guanidinobutanoate. 4-Guanidinobutanamide + H2O <=> 4-Guanidinobutanoate + Ammonia (R03180, EC 3.5.1.4). Catalysed by amidase: I4Q40_07105.
  Agmatine => N-Carbamoylputrescine. Agmatine + H2O <=> N-Carbamoylputrescine + Ammonia (R01416, EC 3.5.3.12). Catalysed by agmatine deiminase: aguA (I4Q40_10410), aguA (I4Q40_10420).
  N-Methylhydantoin <=> N-Carbamoylsarcosine. ATP + N-Methylhydantoin + 2 H2O <=> ADP + Orthophosphate + N-Carbamoylsarcosine (R03187, EC 3.5.2.14). Catalysed by N-methylhydantoinase A: I4Q40_01295.
  L-1-Pyrroline-3-hydroxy-5-carboxylate => Hydroxyproline. Hydroxyproline + NAD+ <=> L-1-Pyrroline-3-hydroxy-5-carboxylate + NADH + H+ (R03291, EC 1.5.1.2). Catalysed by pyrroline-5-carboxylate reductase: proC.
  L-1-Pyrroline-3-hydroxy-5-carboxylate => Hydroxyproline. Hydroxyproline + NADP+ <=> L-1-Pyrroline-3-hydroxy-5-carboxylate + NADPH + H+ (R03293, EC 1.5.1.2). Catalysed by pyrroline-5-carboxylate reductase: proC.

Name of this pathway: Arginine and proline metabolism - Enterococcus lactis
KEGG pathway elac00330
Class: Metabolism > Amino acid metabolism

Modules complete in this genome
  Proline biosynthesis, glutamate => proline (M00015)
